A KEGG organism pathway
Organism: Helicobacter winghamensis (Prokaryotes > Bacteria > Campylobacterota > Helicobacter)
Genes are placed on KEGG's reference pathway by orthology. The organism may not use every step.

[Genes]
* A0Z60_00610: polyribonucleotide nucleotidyltransferase [K00962; EC 2.7.7.8]
* ruvC (A0Z60_00985): crossover junction endodeoxyribonuclease RuvC [K01159; EC 3.1.21.10]
* A0Z60_01150: replicative DNA helicase [K02314; EC 5.6.2.3]
* A0Z60_03690: DNA primase [K02316; EC 2.7.7.101]
* dnaE (A0Z60_02515): DNA polymerase III subunit alpha [K02337; EC 2.7.7.7]
* A0Z60_00975: DNA polymerase III subunit beta [K02338; EC 2.7.7.7]
* A0Z60_01000: DNA polymerase III subunit delta [K02340; EC 2.7.7.7]
* A0Z60_06930: DNA polymerase III subunit delta [K02341; EC 2.7.7.7]
* A0Z60_05110: 3'-5' exonuclease [K02342; EC 2.7.7.7]
* A0Z60_07880: DNA polymerase III subunit gamma/tau [K02343; EC 2.7.7.7]
* ruvA (A0Z60_02340): holliday junction DNA helicase RuvA [K03550]
* ruvB (A0Z60_05960): Holliday junction branch migration DNA helicase RuvB [K03551; EC 5.6.2.4]
* recA (A0Z60_07825): recombination protein RecA [K03553]
* A0Z60_03025: RecB-like helicase [K03582; EC 3.1.11.5]
* recG (A0Z60_00165): ATP-dependent DNA helicase RecG [K03655; EC 5.6.2.4]
* A0Z60_02500: ATP-dependent helicase [K03657; EC 5.6.2.4]
* A0Z60_07800: UvrD-helicase domain-containing protein [K03657; EC 5.6.2.4]
* A0Z60_01635: primosomal protein N' [K04066; EC 5.6.2.4]
* recR (A0Z60_04895): recombination protein RecR [K06187]
* recJ (A0Z60_01815): single-stranded-DNA-specific exonuclease [K07462; EC 3.1.-.-]

Name of this pathway: Homologous recombination - Helicobacter winghamensis
KEGG pathway hwi03440
Class: Genetic Information Processing > Replication and repair
